MapMan bin: cell wall > degradation
Species: Physcomitrium patens
Database: MapMan bin assignment (MapMan 3, cosmoss V1.6)
Identifier: 10.6
Parent bin: cell wall
Child terms with annotated genes: cell wall > degradation > cellulases and beta -1,4-glucanases (14); cell wall > degradation > mannan-xylose-arabinose-fucose (24); cell wall > degradation > pectate lyases and polygalacturonases (36)

Genes assigned to this bin (2):
- Pp1s55_61V6.1
- Pp1s55_61V6.2

Further genes annotated to more specific terms (74):
- Pp1s55_131V6.1
- Pp1s37_38V6.1
- Pp1s26_27V6.1
- Pp1s20_252V6.2
- Pp1s563_1V6.2
- Pp1s309_65V6.2
- Pp1s116_9V6.1
- Pp1s37_355V6.1
- Pp1s106_48V6.2
- Pp1s55_131V6.2
- Pp1s294_11V6.1
- Pp1s298_14V6.1
- Pp1s60_185V6.1
- Pp1s100_161V6.1
- Pp1s1821_1V6.1
- Pp1s10_144V6.1
- Pp1s35_79V6.1
- Pp1s308_21V6.1
- Pp1s189_71V6.1
- Pp1s24_113V6.1
- Pp1s37_38V6.2
- Pp1s106_48V6.1
- Pp1s115_190V6.1
- Pp1s196_21V6.1
- Pp1s67_160V6.1
- Pp1s194_34V6.1
- Pp1s87_194V6.1
- Pp1s53_47V6.1
- Pp1s53_97V6.1
- Pp1s41_160V6.1
- Pp1s204_70V6.1
- Pp1s563_1V6.3
- Pp1s49_195V6.1
- Pp1s84_82V6.1
- Pp1s173_162V6.1
- Pp1s60_134V6.1
- Pp1s23_181V6.2
- Pp1s22_64V6.1
- Pp1s17_289V6.1
- Pp1s5_225V6.1
- Pp1s180_63V6.1
- Pp1s406_3V6.1
- Pp1s117_149V6.1
- Pp1s170_4V6.1
- Pp1s317_21V6.1
- Pp1s121_107V6.1
- Pp1s196_21V6.2
- Pp1s18_221V6.1
- Pp1s60_116V6.1
- Pp1s20_252V6.1
- Pp1s56_133V6.1
- Pp1s149_10V6.1
- Pp1s252_60V6.1
- Pp1s176_127V6.1
- Pp1s16_66V6.1
- Pp1s37_38V6.3
- Pp1s375_23V6.1
- Pp1s374_47V6.1
- Pp1s15_23V6.1
- Pp1s15_23V6.2
- Pp1s563_1V6.1
- Pp1s53_47V6.2
- Pp1s217_8V6.1
- Pp1s112_172V6.1
- Pp1s37_38V6.4
- Pp1s309_65V6.1
- Pp1s298_14V6.2
- Pp1s18_211V6.1
- Pp1s23_181V6.1
- Pp1s104_31V6.1
- Pp1s355_16V6.1
- Pp1s189_65V6.1
- Pp1s429_16V6.1
- Pp1s299_60V6.1
